L-valine biosynthesis in Brevibacterium jeotgali

Class: Amino-acid biosynthesis. Proteins placed by automatic annotation (unreviewed entries).

Sub-pathway: L-valine from pyruvate
Step 1 of 4: acetolactate synthase (EC 2.2.1.6). Genes: BJEO58_00781 (A0A2H1L2S7), BJEO58_00782 (A0A2H1L2Z9)
  2 pyruvate + H(+) = (2S)-2-acetolactate + CO2 [RHEA:25249]
Step 2 of 4: ketol-acid reductoisomerase (NADP(+)) (EC 1.1.1.86); ketol-acid reductoisomerase [NAD(P)(+)] (EC 1.1.1.383). Genes: ilvC (BJEO58_00783, A0A2H1L317)
  (2R)-2,3-dihydroxy-3-methylbutanoate + NADP(+) = (2S)-2-acetolactate + NADPH + H(+) [RHEA:22068]
  (2R,3R)-2,3-dihydroxy-3-methylpentanoate + NADP(+) = (S)-2-ethyl-2-hydroxy-3-oxobutanoate + NADPH + H(+) [RHEA:13493]
Step 3 of 4: dihydroxy-acid dehydratase (EC 4.2.1.9). Genes: ilvD (BJEO58_00770, A0A2H1L2Q0)
  (2R,3R)-2,3-dihydroxy-3-methylpentanoate = (S)-3-methyl-2-oxopentanoate + H2O [RHEA:27694]
  (2R)-2,3-dihydroxy-3-methylbutanoate = 3-methyl-2-oxobutanoate + H2O [RHEA:24809]
Step 4 of 4: branched-chain-amino-acid transaminase (EC 2.6.1.42). Genes: BJEO58_00802 (A0A2H1L315)
  L-isoleucine + 2-oxoglutarate = (S)-3-methyl-2-oxopentanoate + L-glutamate [RHEA:24801]
  L-valine + 2-oxoglutarate = 3-methyl-2-oxobutanoate + L-glutamate [RHEA:24813]
  L-leucine + 2-oxoglutarate = 4-methyl-2-oxopentanoate + L-glutamate [RHEA:18321]
